# Predicted complex BCAS3-BCL2L10-EID2-EID2B and others
Organism: Homo sapiens
Complex Portal accession: CPX-17252

Components:
1. YJEFN3 (YjeF N-terminal domain-containing protein 3, UniProt A6XGL0)
2. ZBTB16 (Zinc finger and BTB domain-containing protein 16, UniProt Q05516)
3. EID2 (EP300-interacting inhibitor of differentiation 2, UniProt Q8N6I1)
4. EID2B (EP300-interacting inhibitor of differentiation 2B, UniProt Q96D98)
5. PHAF1 (Phagosome assembly factor 1, UniProt Q9BSU1)
6. BCAS3 (BCAS3 microtubule associated cell migration factor, UniProt Q9H6U6)
7. MAGEE1 (Melanoma-associated antigen E1, UniProt Q9HCI5)
8. BCL2L10 (Bcl-2-like protein 10, UniProt Q9HD36)
9. WIPI2 (WD repeat domain phosphoinositide-interacting protein 2, UniProt Q9Y4P8)

hu.MAP: huMAP3_14768.1
Evidence: machine learning method evidence used in automatic assertion (ECO:0008004)